FAD biosynthesis in Thermococcus gorgonarius

Class: Cofactor biosynthesis. Proteins placed by automatic annotation (unreviewed entries).

Sub-pathway: FAD from FMN
Step 1 of 1: FAD synthase (EC 2.7.7.2). Genes: ribL (A3K92_02105, A0A2Z2M5Z5)
  FMN + ATP + H(+) = FAD + diphosphate [RHEA:17237]
